23S rRNA modification in Abiotrophia defectiva FDAARGOS 785

Genome GCF_013267415.1 (Bacilli); 6 of 12 orthologous groups present.

- RlmH, 23S rRNA pseudoU1915 N3-methylase RlmH (COG1576; EC 2.1.1.177): FOC79_RS04875 (WP_035364782.1, 159 aa)
- RlmK, 23S rRNA G2069 N7-methylase RlmK or C1962 C5-methylase RlmI (COG1092; EC 2.1.1.264): FOC79_RS01730 (WP_035363930.1, 393 aa)
- RlmL, 23S rRNA G2445 N2-methylase RlmL (COG0116; EC 2.1.1.173): FOC79_RS00700 (WP_023390848.1, 385 aa)
- RluA, 23S rRNA- or tRNA-specific pseudouridine synthase RluA (COG0564; EC 5.4.99.28;EC 5.4.99.29): FOC79_RS02505 (WP_023391273.1, 300 aa), FOC79_RS08530 (WP_023392050.1, 309 aa)
- MrnC, 23S rRNA maturation mini-RNase III (COG1939; EC 3.1.26.-): FOC79_RS04235 (WP_023392547.1, 131 aa)
- YhaM, 23S rRNA maturation 3'-5' exoribonuclease YhaM (COG3481): FOC79_RS07510 (WP_023391840.1, 314 aa)
Not found in this genome: RlmE (COG0293), RlmF (COG3129), RlmJ (COG2961), RlmM (COG2933), RlmN (COG0820), RlhA (COG0826)
